inosine-5'-phosphate biosynthesis I in Laminaria digitata
Subsystem of phaeogem Laminaria digitata MALE, a genome-scale metabolic model of Laminaria digitata. It holds 6 reactions and 28 genes.

- IMP + H2O ⇌ 5-formamido-1-(5-phospho-D-ribosyl)-imidazole-4-carboxamide in the cytosol. IMP 1,2-hydrolase (decyclizing), encoded by (L_digitata_M_contig48630_1_1) or (L_digitata_M_contig140290_1_1 and L_digitata_M_contig38336_3_1) or (L_digitata_M_contig48630_1_1 and L_digitata_M_contig125537_1_1 and L_digitata_M_contig112908_1_1 and L_digitata_M_contig10896_1_1 and L_digitata_M_contig47284_2_1 and L_digitata_M_contig38336_3_1 and L_digitata_M_contig98272_1_1 and L_digitata_M_contig140290_1_1 and L_digitata_M_contig120458_1_1) or (L_digitata_M_contig125537_1_1 and L_digitata_M_contig98272_1_1 and L_digitata_M_contig112908_1_1 and L_digitata_M_contig10896_1_1 and L_digitata_M_contig47284_2_1 and L_digitata_M_contig120458_1_1) or (L_digitata_M_contig125537_1_1 and L_digitata_M_contig112908_1_1 and L_digitata_M_contig10896_1_1 and L_digitata_M_contig47284_2_1 and L_digitata_M_contig38336_3_1 and L_digitata_M_contig98272_1_1 and L_digitata_M_contig140290_1_1 and L_digitata_M_contig120458_1_1) or (L_digitata_M_contig120458_1_1 and L_digitata_M_contig47284_2_1 and L_digitata_M_contig98272_1_1) or (L_digitata_M_contig140290_1_1) or (L_digitata_M_contig135886_2_1).
- an N10-formyltetrahydrofolate + 5-amino-1-(5-phospho-D-ribosyl)imidazole-4-carboxamide ⇌ a tetrahydrofolate + 5-formamido-1-(5-phospho-D-ribosyl)-imidazole-4-carboxamide in the cytosol. 10-Formyltetrahydrofolate:5'-phosphoribosyl-5-amino-4-, encoded by (L_digitata_M_contig120458_1_1 and L_digitata_M_contig47284_2_1 and L_digitata_M_contig98272_1_1) or (L_digitata_M_contig140290_1_1 and L_digitata_M_contig38336_3_1) or (L_digitata_M_contig48630_1_1) or (L_digitata_M_contig48630_1_1 and L_digitata_M_contig125537_1_1 and L_digitata_M_contig112908_1_1 and L_digitata_M_contig10896_1_1 and L_digitata_M_contig47284_2_1 and L_digitata_M_contig38336_3_1 and L_digitata_M_contig98272_1_1 and L_digitata_M_contig140290_1_1 and L_digitata_M_contig120458_1_1) or (L_digitata_M_contig125537_1_1 and L_digitata_M_contig98272_1_1 and L_digitata_M_contig112908_1_1 and L_digitata_M_contig10896_1_1 and L_digitata_M_contig47284_2_1 and L_digitata_M_contig120458_1_1) or (L_digitata_M_contig125537_1_1 and L_digitata_M_contig112908_1_1 and L_digitata_M_contig10896_1_1 and L_digitata_M_contig47284_2_1 and L_digitata_M_contig38336_3_1 and L_digitata_M_contig98272_1_1 and L_digitata_M_contig140290_1_1 and L_digitata_M_contig120458_1_1) or (L_digitata_M_contig140290_1_1) or (L_digitata_M_contig135886_2_1).
- 5-amino-1-(5-phospho-β-D-ribosyl)imidazole + ATP + hydrogencarbonate → 2 H+ + N5-carboxyaminoimidazole ribonucleotide + ADP + phosphate in the cytosol. 5-amino-1-(5-phospho-D-ribosyl)imidazole:carbon-dioxide ligase, encoded by L_digitata_M_contig3043_4_1.
- N5-carboxyaminoimidazole ribonucleotide → 5-amino-1-(5-phospho-D-ribosyl)imidazole-4-carboxylate in the cytosol. 5-carboxyamino-1-(5-phospho-D-ribosyl)imidazole carboxymutase, encoded by L_digitata_M_contig120351_1_1.
- ATP + 5-amino-1-(5-phospho-D-ribosyl)imidazole-4-carboxylate + L-aspartate → H+ + ADP + phosphate + 5'-phosphoribosyl-4-(N-succinocarboxamide)-5-aminoimidazole in the cytosol. 1-(5-Phosphoribosyl)-5-amino-4-carboxyimidazole:L-aspartate ligase, encoded by (L_digitata_M_contig35654_2_1 and L_digitata_M_contig76232_1_1 and L_digitata_M_contig65237_1_1) or (L_digitata_M_contig120351_1_1) or (L_digitata_M_contig85645_1_1 and L_digitata_M_contig3043_4_1 and L_digitata_M_contig120351_1_1) or (L_digitata_M_contig3043_4_1) or (L_digitata_M_contig85645_1_1) or (L_digitata_M_contig35654_2_1) or (L_digitata_M_contig127009_1_1).
- 5'-phosphoribosyl-4-(N-succinocarboxamide)-5-aminoimidazole → fumarate + 5-amino-1-(5-phospho-D-ribosyl)imidazole-4-carboxamide in the cytosol. 1-(5'-Phosphoribosyl)-5-amino-4-(N-succinocarboxamide)-imidazole, encoded by (L_digitata_M_contig6133_1_1) or (L_digitata_M_contig1494_2_1) or (L_digitata_M_contig56527_1_1 and L_digitata_M_contig36539_1_1 and L_digitata_M_contig69854_1_1 and L_digitata_M_contig148980_1_1) or (L_digitata_M_contig66014_1_1) or (L_digitata_M_contig148980_1_1 and L_digitata_M_contig66014_1_1 and L_digitata_M_contig56527_1_1 and L_digitata_M_contig36539_1_1 and L_digitata_M_contig69854_1_1) or (L_digitata_M_contig100992_1_1 and L_digitata_M_contig103117_2_1) or (L_digitata_M_contig1494_1_2 and L_digitata_M_contig1494_2_1) or (L_digitata_M_contig56527_1_1 and L_digitata_M_contig36539_1_1) or (L_digitata_M_contig1494_3_1) or (L_digitata_M_contig1494_1_2).

Genes: L_digitata_M_contig6133_1_1, L_digitata_M_contig1494_2_1, L_digitata_M_contig56527_1_1, L_digitata_M_contig36539_1_1, L_digitata_M_contig69854_1_1, L_digitata_M_contig148980_1_1, L_digitata_M_contig66014_1_1, L_digitata_M_contig100992_1_1, L_digitata_M_contig103117_2_1, L_digitata_M_contig1494_1_2, L_digitata_M_contig1494_3_1, L_digitata_M_contig120458_1_1, L_digitata_M_contig47284_2_1, L_digitata_M_contig98272_1_1, L_digitata_M_contig140290_1_1, L_digitata_M_contig38336_3_1, L_digitata_M_contig48630_1_1, L_digitata_M_contig125537_1_1, L_digitata_M_contig112908_1_1, L_digitata_M_contig10896_1_1, L_digitata_M_contig135886_2_1, L_digitata_M_contig3043_4_1, L_digitata_M_contig120351_1_1, L_digitata_M_contig35654_2_1, L_digitata_M_contig76232_1_1, L_digitata_M_contig65237_1_1, L_digitata_M_contig85645_1_1, L_digitata_M_contig127009_1_1